UMP biosynthesis via de novo pathway in Tindallia californiensis

Class: Pyrimidine metabolism. Proteins placed by automatic annotation (unreviewed entries).

Sub-pathway: (S)-dihydroorotate from bicarbonate
Step 1 of 3: carbamoyl-phosphate synthase (glutamine-hydrolyzing) (EC 6.3.5.5); glutaminase (EC 3.5.1.2). Genes: carA (SAMN05192546_10353, A0A1H3L436), carA (SAMN05192546_11198, A0A1H3R2R1)
  hydrogencarbonate + L-glutamine + 2 ATP + H2O = carbamoyl phosphate + L-glutamate + 2 ADP + phosphate + 2 H(+) [RHEA:18633]
  L-glutamine + H2O = L-glutamate + NH4(+) [RHEA:15889]
Step 1 of 3: carbamoyl-phosphate synthase (glutamine-hydrolyzing) (EC 6.3.5.5); carbamoyl-phosphate synthase (ammonia) (EC 6.3.4.16). Genes: carB (SAMN05192546_10352, A0A1H3L404), carB (SAMN05192546_11199, A0A1H3R1X8)
  hydrogencarbonate + L-glutamine + 2 ATP + H2O = carbamoyl phosphate + L-glutamate + 2 ADP + phosphate + 2 H(+) [RHEA:18633]
  hydrogencarbonate + NH4(+) + 2 ATP = carbamoyl phosphate + 2 ADP + phosphate + 2 H(+) [RHEA:18029]
Step 2 of 3: aspartate carbamoyltransferase (EC 2.1.3.2). Genes: pyrB (SAMN05192546_10815, A0A1H3Q2K5)
  carbamoyl phosphate + L-aspartate = N-carbamoyl-L-aspartate + phosphate + H(+) [RHEA:20013]
Step 3 of 3: dihydroorotase (EC 3.5.2.3). Genes: pyrC (SAMN05192546_10334, A0A1H3L3U5)
  (S)-dihydroorotate + H2O = N-carbamoyl-L-aspartate + H(+) [RHEA:24296]

Sub-pathway: orotate from (S)-dihydroorotate (NAD(+) route)
Step 1 of 1: dihydroorotate dehydrogenase (NAD(+)) (EC 1.3.1.14). Genes: pyrD (SAMN05192546_111101, A0A1H3R2R6)
  (S)-dihydroorotate + NAD(+) = orotate + NADH + H(+) [RHEA:13513]
  (S)-dihydroorotate + A = orotate + AH2 [RHEA:18073]

Sub-pathway: UMP from orotate
Step 1 of 2: orotate phosphoribosyltransferase (EC 2.4.2.10). Genes: pyrE (SAMN05192546_104215, A0A1H3MQ95)
  orotidine 5'-phosphate + diphosphate = orotate + 5-phospho-alpha-D-ribose 1-diphosphate [RHEA:10380]
Step 2 of 2: orotidine-5'-phosphate decarboxylase (EC 4.1.1.23). Genes: pyrF (SAMN05192546_104214, A0A1H3MNB8)
  orotidine 5'-phosphate + H(+) = UMP + CO2 [RHEA:11596]

Not placed at a step:
Other members. Genes: SAMN05192546_10225 (A0A1H3JLG2), pyrK (SAMN05192546_111100, A0A1H3R2V1)
